# Pitx1
Organism: Rattus norvegicus (translated from human by orthology)
Evidence: text mining, prediction, high-throughput screens or automatic expansion of pathway diagrams; not curated as such by hand
Identifier: Q99NA7
Protein name: Pituitary homeobox 1

Text-mined or predicted regulation:
- Egf acts on Pitx1 [BEL-Large-Corpus; PMID 17081983]
- Pitx1 (Pituitary homeobox 1) induces transcription of Pitx1 [ExTRI; PMID 16087728, 17762884, 17984056, 21868451]
- A6JTC6 induces transcription of Pitx1 [ExTRI; PMID 22194342]
- Isl1 (Insulin gene enhancer protein ISL-1) induces transcription of Pitx1 [ExTRI; PMID 22194342]
- Neurod1 (Neurogenic differentiation factor 1) induces transcription of Pitx1 [GEREDB; PMID 9343431]
- Tp53 (Cellular tumor antigen p53) induces transcription of Pitx1 [ExTRI; PMID 17762884]
- Transcription factors without a cited paper, each regulates transcription of Pitx1: A0A8I5ZMQ8, A6IHU9, Egr1, Esr1, Fos, Foxa1, Gata3, Hnf4a, Tfap2c, Zfp263 [PAZAR, DoRothEA confidence D]; Mbd2 [ReMap, DoRothEA confidence D]; Suz12, Tcf12 [ENCODE-proximal]
- Phosphorylation at Ser50 by Egf [BEL-Large-Corpus; PMID 17081983]
- Phosphorylation at Ser51 by Egf [BEL-Large-Corpus; PMID 17081983]